Riboflavin/FAD biosynthesis in Salinicola tamaricis F01

Genome GCF_003006155.1 (Gammaproteobacteria); 7 of 12 orthologous groups present.

- ribA, GTP cyclohydrolase II (COG0807; EC 3.5.4.25): CN538_RS00650 (WP_106418215.1, 379 aa), CN538_RS01775 (WP_106418357.1, 377 aa), CN538_RS06280 (WP_207233652.1, 210 aa)
  GTP + 4 H2O = 2,5-diamino-6-hydroxy-4-(5-phosphoribosylamino)-pyrimidine + formate + 2 phosphate + 3 H(+)
- ArfB, 2-amino-5-formylamino-6-ribosylaminopyrimidin-4-one 5'-monophosphate deformylase (COG1402; EC 3.5.1.102): CN538_RS00655 (WP_242495437.1, 208 aa), CN538_RS21485 (WP_242495436.1, 82 aa)
  2-amino-5-formylamino-6-(5-phospho-D-ribosylamino)pyrimidin-4(3H)-one + H2O = 2,5-diamino-6-(1-D-ribosylamino)pyrimidin-4(3H)-one 5'-phosphate + formate + H(+)
- RibD1, Diaminohydroxyphosphoribosylaminopyrimidine deaminase (COG0117; EC 3.5.4.26): CN538_RS01780 (WP_106418358.1, 394 aa)
  2,5-diamino-6-hydroxy-4-(5-phosphoribosylamino)-pyrimidine + H2O + H(+) = 5-amino-6-(5-phospho-D-ribosylamino)uracil + NH4(+)
- RibD2, 5-amino-6-(5-phosphoribosylamino)uracil reductase (COG1985; EC 1.1.1.193): CN538_RS01780 (WP_106418358.1, 394 aa), CN538_RS23845 (WP_277985063.1, 86 aa), CN538_RS23850 (WP_277985064.1, 231 aa)
  5-amino-6-(5-phospho-D-ribitylamino)uracil + NADP(+) = 5-amino-6-(5-phospho-D-ribosylamino)uracil + NADPH + H(+)
- RibB, 3,4-dihydroxy-2-butanone 4-phosphate synthase (COG0108; EC 4.1.99.12): CN538_RS01775 (WP_106418357.1, 377 aa)
  D-ribulose 5-phosphate = (2S)-2-hydroxy-3-oxobutyl phosphate + formate + H(+)
- RibE, 6,7-dimethyl-8-ribityllumazine synthase (COG0054; EC 2.5.1.78): CN538_RS01770 (WP_035475199.1, 160 aa), CN538_RS03945 (WP_106418626.1, 165 aa)
  (2S)-2-hydroxy-3-oxobutyl phosphate + 5-amino-6-(D-ribitylamino)uracil = 6,7-dimethyl-8-(1-D-ribityl)lumazine + phosphate + 2 H2O + H(+)
- RibC, Riboflavin synthase (COG0307; EC 2.5.1.9): CN538_RS15945 (WP_106420073.1, 202 aa)
  2 6,7-dimethyl-8-(1-D-ribityl)lumazine + H(+) = 5-amino-6-(D-ribitylamino)uracil + riboflavin
Not found in this genome: gch3 (COG2429), RibCA (COG1731), RifK (COG1339), RibF1 (COG0196), RibL (COG0615)
